Coenzyme metabolism > NAD/NADP biosynthesis
Arabidopsis thaliana, MapMan bin assignment (Mercator4 X4, Ensembl Plants 39)

Identifier: 7.9
Parent bin: Coenzyme metabolism
Child terms with annotated genes: Coenzyme metabolism > NAD/NADP biosynthesis > de-novo pathway (1); Coenzyme metabolism > NAD/NADP biosynthesis > Preiss-Handler salvage pathway (2); Coenzyme metabolism > NAD/NADP biosynthesis > nicotinamide/nicotinate mononucleotide adenylyltransferase (1); Coenzyme metabolism > NAD/NADP biosynthesis > NAD kinase (1)

Coenzyme metabolism > NAD/NADP biosynthesis > de-novo pathway (1):
QPT

Coenzyme metabolism > NAD/NADP biosynthesis > Preiss-Handler salvage pathway (2):
- NIC3 (nicotinamidase 3)
- NAPRT2 (nicotinate phosphoribosyltransferase 2)

Coenzyme metabolism > NAD/NADP biosynthesis > nicotinamide/nicotinate mononucleotide adenylyltransferase (1):
NMNAT

Coenzyme metabolism > NAD/NADP biosynthesis > NAD kinase (1):
- NADK3 (NAD(H) kinase 3)
